Organism: Jaculus jaculus. Proteins placed by automatic annotation (unreviewed entries).

Sub-pathway: FAD from FMN
Step 1 of 1: FAD synthase (EC 2.7.7.2). Genes: Flad1 (A0A8C5K6A3)
  FMN + ATP + H(+) = FAD + diphosphate [RHEA:17237]

Pathway: FAD biosynthesis (cofactor biosynthesis) in Jaculus jaculus.
